UMP biosynthesis via de novo pathway in Ornithinimicrobium ciconiae

Class: Pyrimidine metabolism. Proteins placed by automatic annotation (unreviewed entries).

Sub-pathway: (S)-dihydroorotate from bicarbonate
Step 1 of 3: carbamoyl-phosphate synthase (glutamine-hydrolyzing) (EC 6.3.5.5); glutaminase (EC 3.5.1.2). Genes: carA (FNH13_11640, A0A516GBJ4)
  hydrogencarbonate + L-glutamine + 2 ATP + H2O = carbamoyl phosphate + L-glutamate + 2 ADP + phosphate + 2 H(+) [RHEA:18633]
  L-glutamine + H2O = L-glutamate + NH4(+) [RHEA:15889]
Step 1 of 3: carbamoyl-phosphate synthase (glutamine-hydrolyzing) (EC 6.3.5.5); carbamoyl-phosphate synthase (ammonia) (EC 6.3.4.16). Genes: carB (FNH13_11635, A0A516GBJ8)
  hydrogencarbonate + L-glutamine + 2 ATP + H2O = carbamoyl phosphate + L-glutamate + 2 ADP + phosphate + 2 H(+) [RHEA:18633]
  hydrogencarbonate + NH4(+) + 2 ATP = carbamoyl phosphate + 2 ADP + phosphate + 2 H(+) [RHEA:18029]
Step 2 of 3: aspartate carbamoyltransferase (EC 2.1.3.2). Genes: pyrB (FNH13_11650, A0A516GBK2)
  carbamoyl phosphate + L-aspartate = N-carbamoyl-L-aspartate + phosphate + H(+) [RHEA:20013]
Step 3 of 3: dihydroorotase (EC 3.5.2.3). Genes: pyrC (FNH13_11645, A0A516GBM3)
  (S)-dihydroorotate + H2O = N-carbamoyl-L-aspartate + H(+) [RHEA:24296]

Sub-pathway: orotate from (S)-dihydroorotate (quinone route)
Step 1 of 1: dihydroorotate dehydrogenase (quinone) (EC 1.3.5.2). Genes: pyrD (FNH13_06095, A0A516GFE1)
  (S)-dihydroorotate + a quinone = orotate + a quinol [RHEA:30187]

Sub-pathway: UMP from orotate
Step 1 of 2: orotate phosphoribosyltransferase (EC 2.4.2.10). Genes: pyrE (FNH13_00950, A0A516G6B1), pyrE (FNH13_18485, A0A516GEZ1)
  orotidine 5'-phosphate + diphosphate = orotate + 5-phospho-alpha-D-ribose 1-diphosphate [RHEA:10380]
Step 2 of 2: orotidine-5'-phosphate decarboxylase (EC 4.1.1.23). Genes: pyrF (FNH13_11620, A0A516GBI9)
  orotidine 5'-phosphate + H(+) = UMP + CO2 [RHEA:11596]
